Redox homeostasis > thiol-based redox regulation > thioredoxin activities > plastidial thioredoxin (CDSP32)
Allium sativum, MapMan bin assignment (PLAZA 5.0)

Identifier: 10.4.3.10
Parent bin: Redox homeostasis > thiol-based redox regulation > thioredoxin activities

Genes assigned to this bin (1):
- Asa0G04833
